One subsystem of Path2Models BMID000000141739, a genome-scale metabolic model of Coprinopsis cinerea (strain Okayama-7 / 130 / ATCC MYA-4618 / FGSC 9003): 1 reaction and 2 genes.
The model assigns no subsystems; reactions are grouped by the KEGG pathway of their KEGG reaction, so a group may be only a fragment of its pathway. Arrows are two-way because the pipeline did not curate directions.

- H(+) + beta-D-glucose 6-phosphate(2-) + ADP <-> ATP + D-glucopyranose in the intracellular. ATP:D-glucose 6-phosphotransferase (EC 2.7.1.1, 2.7.1.2), encoded by CC1G_00460 or CC1G_11986. KEGG R00299.

Subsystem: Butirosin and neomycin biosynthesis